Reactions with no subsystem in Bifidobacterium stellenboschense DSM 23968
Subsystem of EMBL GEMs Bifidobacterium stellenboschense DSM 23968, a genome-scale metabolic model of Bifidobacterium stellenboschense DSM 23968. It holds 15 reactions and 8 genes.

- NAD+ + 1-Propanol <=> H+ + NADH + Propanal in the cytosol. Alcohol dehydrogenase (propanol) (EC 1.1.1.202), no gene assigned.
- L-Glutamate + Mercaptopyruvate => 2-Oxoglutarate + L-Cysteine in the cytosol. Cysteine transaminase irreversible (EC 2.6.1.3), no gene assigned.
- 2 Reduced glutathione + S-Sulfo-L-cysteine <=> L-Cysteine + Oxidized glutathione + H+ + Sulfite in the cytosol. SCYSSL, no gene assigned.
- 0.000215957 10-Formyltetrahydrofolate + 0.497466 L-Alanine + 0.000215957 S-Adenosyl-L-methionine + 0.286451 L-Arginine + 0.233442 L-Asparagine + 0.233442 L-Aspartate + 52.4155 ATP + 0.00504062 Calcium + 0.00504062 Chloride + 0.000557809 CoA + 9.68419e-05 Co2+ + 0.129292 CTP + 0.000686609 Cu2+ + 0.0886878 L-Cysteine + 0.0253397 DATP + 0.0261638 DCTP + 0.0261638 DGTP + 0.0253397 DTTP + 0.000215957 FAD + 0.00650293 Fe2+ + 0.00756142 Fe3+ + 0.254849 L-Glutamine + 0.254849 L-Glutamate + 0.59329 Glycine + 0.208303 GTP + 47.0666 H2O + 0.0917461 L-Histidine + 0.281354 L-Isoleucine + 0.189029 Potassium + 0.436303 L-Leucine + 0.332324 L-Lysine + 0.148832 L-Methionine + 0.00840103 Magnesium + 0.000215957 5,10-Methylenetetrahydrofolate + 0.000669178 Mn2+ + 9.68419e-05 Menaquinol 8 + 0.00177318 NAD+ + 0.000432883 NADP+ + 0.179414 L-Phenylalanine + 0.214074 L-Proline + 0.000215957 Pyridoxal 5'-phosphate + 0.000215957 Riboflavin + 0.208977 L-Serine + 0.004201 Sulfate + 0.000215957 5,6,7,8-Tetrahydrofolate + 0.000215957 Thiamine diphosphate + 0.245675 L-Threonine + 0.0550478 L-Tryptophan + 0.133541 L-Tyrosine + 0.0968419 Undecaprenyl-diphospho-N-acetylmuramoyl-(N-acetylglucosamine)-L-ala-D-glu-meso-2,6-diaminopimeloyl-D-ala-D-ala + 0.139553 UTP + 0.409798 L-Valine + 0.000330231 Zinc => 52.2462 ADP + 52.2462 H+ + 52.242 Phosphate + 0.749462 Diphosphate in the cytosol. Biomass reaction, no gene assigned.
- L-Homocysteine + L-Serine => H2O + L Cystathionine in the cytosol. Cystathionine b synthase, no gene assigned.
- H2O + L Cystathionine => 2-Oxobutanoate + L-Cysteine + Ammonium in the cytosol. Cystathionine g lyase, encoded by WP_034529025.1.
- Reduced FMN + NADP+ => FMN + H+ + NADPH in the cytosol. NAD(P)H-flavin oxidoreductase (EC 1.5.1.39), no gene assigned.
- 2-Hydroxyhepta-2-4-dienedioate <=> 2-Oxohept-3-ene-1,7-dioate in the cytosol. 2-hydroxyhepta-2,4-diene-1,7-dioate isomerase, no gene assigned.
- (S)-2-Acetolactate + H+ + NADPH => (R)-2,3-Dihydroxy-3-methylbutanoate + NADP+ in the cytosol. Acetohydroxy acid isomeroreductase (EC 1.1.1.86), encoded by WP_034529596.1 or WP_034529598.1.
- 3-Oxododecanoyl-CoA + CoA => Acetyl-CoA + Decanoyl-CoA (n-C10:0CoA) in the cytosol. 3-ketoacyl-CoA thiolase (EC 2.3.1.9), no gene assigned.
- Nicotinate D-ribonucleotide + Diphosphate <=> H+ + Nicotinate + 5-Phospho-alpha-D-ribose 1-diphosphate in the cytosol. Nicotinate phosphoribosyltransferase, encoded by WP_034530210.1.
- 3-Phospho-D-glyceroyl phosphate + ADP <=> 3-Phospho-D-glycerate + ATP in the cytosol. Phosphoglycerate kinase, encoded by WP_034526065.1.
- 3-Phospho-D-glycerate <=> D-Glycerate 2-phosphate in the cytosol. Phosphoglycerate mutase (EC 5.4.2.12), encoded by WP_051922769.1.
- D-Glucose 6-phosphate + H2O => D-Glucose + Phosphate in the cytosol. PPGKr (EC 3.1.3.9), encoded by WP_034528560.1.
- H2O + Phosphonate => H2 + Phosphate in the periplasm. Phosphonate hydrogenase (periplasm), encoded by WP_034528625.1.

Genes: WP_034529025.1, WP_034529596.1, WP_034529598.1, WP_034530210.1, WP_034526065.1, WP_051922769.1, WP_034528560.1, WP_034528625.1